Pathway: alpha-Linolenic acid metabolism - Dryobates pubescens (Downy woodpecker)
KEGG pathway dpub00592
Organism: Dryobates pubescens (Downy woodpecker) (Eukaryotes > Animals > Birds > other Telluraves)
Genes are placed on KEGG's reference pathway by orthology. The organism may not use every step.
Class: Metabolism > Lipid metabolism

## Reactions
OPC8-CoA => trans-2-Enoyl-OPC8-CoA. OPC8-CoA + FAD <=> trans-2-Enoyl-OPC8-CoA + FADH2 (R07888, EC 1.3.3.6). Catalysed by acyl-CoA oxidase: ACOX1 (104298018), ACOX3 (104307934).
3-Oxo-OPC8-CoA => OPC6-CoA. OPC6-CoA + Acetyl-CoA <=> CoA + 3-Oxo-OPC8-CoA (R07891, EC 2.3.1.16). Catalysed by acetyl-CoA acyltransferase 1: ACAA1 (104298978).
OPC6-CoA => trans-2-Enoyl-OPC6-CoA. OPC6-CoA + FAD <=> trans-2-Enoyl-OPC6-CoA + FADH2 (R07892, EC 1.3.3.6). Catalysed by acyl-CoA oxidase: ACOX1, ACOX3.
3-Oxo-OPC6-CoA => OPC4-CoA. OPC4-CoA + Acetyl-CoA <=> CoA + 3-Oxo-OPC6-CoA (R07895, EC 2.3.1.16). Catalysed by acetyl-CoA acyltransferase 1: ACAA1.
OPC4-CoA => trans-2-Enoyl-OPC4-CoA. OPC4-CoA + FAD <=> trans-2-Enoyl-OPC4-CoA + FADH2 (R07896, EC 1.3.3.6). Catalysed by acyl-CoA oxidase: ACOX1, ACOX3.
3-Oxo-OPC4-CoA => (+)-7-Isojasmonic acid CoA. (+)-7-Isojasmonic acid CoA + Acetyl-CoA <=> CoA + 3-Oxo-OPC4-CoA (R07899, EC 2.3.1.16). Catalysed by acetyl-CoA acyltransferase 1: ACAA1.
(9Z,12Z,15Z)-Octadecatrienoic acid => Stearidonic acid. (9Z,12Z,15Z)-Octadecatrienoic acid + Reduced acceptor + Oxygen <=> Stearidonic acid + Acceptor + 2 H2O (R07861, EC 1.14.19.-). Catalysed by acyl-CoA 6-desaturase (Delta-6 desaturase): FADS2 (104304413).
Phosphatidylcholine => (9Z,12Z,15Z)-Octadecatrienoic acid. Phosphatidylcholine + H2O <=> 1-Acyl-sn-glycero-3-phosphocholine + (9Z,12Z,15Z)-Octadecatrienoic acid (R07859, EC 3.1.1.4). Catalysed by secretory phospholipase A2: PLA2G12B (104298564), PLA2G10 (104298757), 104302522, 104302523, PLA2G12A (104304173), 104307039, PLA2G1B (104308439); cytosolic phospholipase A2: PLA2G4F (104298854), 104298855, 104298856, 104298867, 104298868, 104298869, 104298870, 104298871, PLA2G4B (104298874), PLA2G4A (104309400); calcium-independent phospholipase A2: PLA2G6 (104302027).
